Pentose phosphate pathway in Adineta steineri

Class: Carbohydrate degradation. Proteins placed by automatic annotation (unreviewed entries).

Sub-pathway: D-ribose 5-phosphate from D-ribulose 5-phosphate (non-oxidative stage)
Step 1 of 1: ribose-5-phosphate isomerase (EC 5.3.1.6). Genes: QVE165_LOCUS33112 (A0A813N1M9), QVE165_LOCUS33223 (A0A815GDY3)
  aldehydo-D-ribose 5-phosphate = D-ribulose 5-phosphate [RHEA:14657]

Sub-pathway: D-glyceraldehyde 3-phosphate and beta-D-fructose 6-phosphate from D-ribose 5-phosphate and D-xylulose 5-phosphate (non-oxidative stage)
Step 2 of 3: transaldolase (EC 2.2.1.2). Genes: QVE165_LOCUS3823 (A0A813RGS9), QVE165_LOCUS4041 (A0A813SAK4), QVE165_LOCUS25025 (A0A814V8Q7), QVE165_LOCUS27846 (A0A814Z673)
  D-sedoheptulose 7-phosphate + D-glyceraldehyde 3-phosphate = D-erythrose 4-phosphate + beta-D-fructose 6-phosphate [RHEA:17053]

Sub-pathway: D-ribulose 5-phosphate from D-glucose 6-phosphate (oxidative stage)
Step 1 of 3: glucose-6-phosphate dehydrogenase (NADP(+)) (EC 1.1.1.49); glucose-6-phosphate dehydrogenase [NAD(P)(+)] (EC 1.1.1.363). Genes: QVE165_LOCUS3953 (A0A813N0W5), QVE165_LOCUS22361 (A0A814RTZ8), QVE165_LOCUS30740 (A0A814UNB8), QVE165_LOCUS50317 (A0A815ZK53)
  D-glucose 6-phosphate + NADP(+) = 6-phospho-D-glucono-1,5-lactone + NADPH + H(+) [RHEA:15841]
Step 2 of 3: 6-phosphogluconolactonase (EC 3.1.1.31). Genes: QVE165_LOCUS32809 (A0A815FHR6)
  6-phospho-D-glucono-1,5-lactone + H2O = 6-phospho-D-gluconate + H(+) [RHEA:12556]
Step 3 of 3: phosphogluconate dehydrogenase (NADP(+)-dependent, decarboxylating) (EC 1.1.1.44). Genes: QVE165_LOCUS1806 (A0A813PQY7), QVE165_LOCUS18756 (A0A814LYT0), QVE165_LOCUS39876 (A0A814UF96)
  6-phospho-D-gluconate + NADP(+) = D-ribulose 5-phosphate + CO2 + NADPH [RHEA:10116]
